Organism: Arenimonas terrae. Proteins placed by automatic annotation (unreviewed entries).

Sub-pathway: UDP-alpha-D-glucuronate from UDP-alpha-D-glucose
Step 1 of 1: UDP-glucose 6-dehydrogenase (EC 1.1.1.22). Genes: E1B00_01415 (A0A5C4RU32)
  UDP-alpha-D-glucose + 2 NAD(+) + H2O = UDP-alpha-D-glucuronate + 2 NADH + 3 H(+) [RHEA:23596]

Pathway: UDP-alpha-D-glucuronate biosynthesis (nucleotide-sugar biosynthesis) in Arenimonas terrae.
